A KEGG organism pathway
Organism: Caldicellulosiruptor kronotskyensis (Prokaryotes > Bacteria > other Bacillota > Caldicellulosiruptor)
The steps and any description are KEGG's general ones. This genome's genes are matched to them by orthology.

## Interactions and regulation (reference wiring, genes placed by orthology)
beta-Lactam antibiotics inhibits Calkro_2481 [mrcA] and Calkro_1397 [mrdA].
beta-Lactam antibiotics indirectly activates Calkro_0802 [oppA] group (Calkro_0802 [oppA], Calkro_0798 [oppB], Calkro_0799 [oppC], Calkro_0800 [oppD], Calkro_0801 [oppF]).
beta-Lactam antibiotics activates Calkro_1346 [blaR1].
Calkro_1346 [blaR1] inhibits Calkro_1347 [blaI].

## Genes
Calkro_0802: extracellular solute-binding protein family 5 [K15580]
Calkro_0798: binding-protein-dependent transport systems inner membrane component [K15581]
Calkro_0799: binding-protein-dependent transport systems inner membrane component [K15582]
Calkro_0800: oligopeptide/dipeptide ABC transporter, ATPase subunit [K15583]
Calkro_0801: oligopeptide/dipeptide ABC transporter, ATPase subunit [K10823]
Calkro_1346: peptidase M56 BlaR1 [K02172]
Calkro_1347: transcriptional repressor, CopY family [K02171]
Calkro_2481: penicillin-binding protein, 1A family [K05366; EC 2.4.99.28, 3.4.16.4]
Calkro_1397: penicillin-binding protein 2 [K05515; EC 3.4.16.4]

This pathway is beta-Lactam resistance - Caldicellulosiruptor kronotskyensis.
KEGG pathway ckn01501
Class: Human Diseases > Drug resistance: antimicrobial

The beta-lactam antibiotics are the most widely used group of antibiotics, which exert their effect by interfering with the structural crosslinking of peptidoglycans in bacterial cell walls. Over the past decades, a rapid increase in the number of beta-lactam-resistant clinical isolates is observed. Bacterial resistance to beta-lactam antibiotics can be achieved by any of the following strategies: producing inactivating enzymes called beta-lactamases, altering the beta-lactam targets of penicillin-binding proteins (PBPs), reducing transport of beta-lactams into the periplasmic space via changes in porins, and using the mechanisms for exclusion of beta-lactams by way of efflux pumps. Resistance may result from intrinsic properties of organisms, through gene mutations, and through plasmid- and transposon-specified genes.
